MapMan bin: Protein homeostasis > proteolysis > serine-type peptidase activities > S10-class serine carboxypeptidase (SCPL)
Species: Manihot esculenta
Database: MapMan bin assignment (MapMan store resource 540)
Identifier: 19.4.2.2
Parent bin: Protein homeostasis > proteolysis > serine-type peptidase activities

Genes assigned to this bin (24):
- LOC110600191 (serine carboxypeptidase II-2)
- LOC110603466 (serine carboxypeptidase-like 31)
- LOC110606907 (serine carboxypeptidase-like 42)
- LOC110609634 (serine carboxypeptidase-like 42)
- LOC110614086 (serine carboxypeptidase-like)
- LOC110617232 (serine carboxypeptidase-like 45)
- LOC110617935 (serine carboxypeptidase-like 25)
- LOC110619614 (serine carboxypeptidase-like 28)
- LOC110619773 (serine carboxypeptidase-like 27)
- LOC110620035 (serine carboxypeptidase-like 45)
- LOC110620490 (serine carboxypeptidase-like 45)
- LOC110620997 (serine carboxypeptidase-like 45)
- LOC110620998 (serine carboxypeptidase-like 45)
- LOC110623600 (serine carboxypeptidase-like 45)
- LOC110623677 (serine carboxypeptidase-like 45)
- LOC110624577 (serine carboxypeptidase-like 40)
- LOC110625116 (serine carboxypeptidase-like)
- LOC110625809 (serine carboxypeptidase-like)
- LOC110625995 (serine carboxypeptidase-like 35)
- LOC110626158 (serine carboxypeptidase-like 34)
- LOC110631292 (serine carboxypeptidase-like 45)
- manes.02g055000
- manes.s019500
- manes.s080900
